Pathway: Renal cell carcinoma - Macaca fascicularis (crab-eating macaque)
KEGG pathway mcf05211
Organism: Macaca fascicularis (crab-eating macaque) (Eukaryotes > Animals > Mammals > Primates)
Projected from a reference pathway through KEGG orthologs, so not all of it need apply to this organism.
Class: Human Diseases > Cancer: specific types

Renal cell cancer (RCC) accounts for ~3% of human malignancies and its incidence appears to be rising. Although most cases of RCC seem to occur sporadically, an inherited predisposition to renal cancer accounts for 1-4% of cases. RCC is not a single disease, it has several morphological subtypes. Conventional RCC (clear cell RCC) accounts for ~80% of cases, followed by papillary RCC (10-15%), chromophobe RCC (5%), and collecting duct RCC (<1%). Genes potentially involved in sporadic neoplasms of each particular type are VHL, MET, BHD, and FH respectively. In the absence of VHL, hypoxia-inducible factor alpha (HIF-alpha) accumulates, leading to production of several growth factors, including vascular endothelial growth factor and platelet-derived growth factor. Activated MET mediates a number of biological effects including motility, invasion of extracellular matrix, cellular transformation, prevention of apoptosis and metastasis formation. Loss of functional FH leads to accumulation of fumarate in the cell, triggering inhibition of HPH and preventing targeted pVHL-mediated degradation of HIF-alpha. BHD mutations cause the Birt-Hogg-Dube syndrome and its associated chromophobe, hybrid oncocytic, and conventional (clear cell) RCC.

Interactions and regulation (reference wiring, genes placed by orthology)
  Key: -> activation, -| inhibition, => induced expression, =| repressed expression, --- binding, -+- dissociation, ..> indirect effect, -/- lost interaction, ... state change.
  EP300/CREBBP --- HIF1A/EPAS1
  HIF1A/EPAS1 => SLC2A1; VEGFA; TGFB1/TGFB2/TGFB3; PDGFB; TGFA
  EGLN3/EGLN2/EGLN1 -> HIF1A/EPAS1
  ARNT/ARNT2 --- HIF1A/EPAS1
  HGF -> MET
  MET -> GAB1 (phosphorylation)
  MET -> GRB2
  GRB2 -> SOS1/SOS2
  GAB1 -> PIK3CA group (PIK3CA, PIK3CB, PIK3CD, PIK3R1, PIK3R2, PIK3R3); CRK/CRKL; PTPN11; GRB2
  PTPN11 ..> MAPK3/MAPK1
  MAPK3/MAPK1 -> ETS1; JUN (phosphorylation)
  CRK/CRKL -> RAPGEF1
  RAPGEF1 -> RAP1A/RAP1B
  PIK3CA group ..> AKT2/AKT1/AKT3
  AKT2/AKT1/AKT3 -| BAD
  BRAF/RAF1/ARAF -> MAP2K1/MAP2K2 (phosphorylation)
  MAP2K1/MAP2K2 -> MAPK3/MAPK1 (phosphorylation)
  RAC1/102134837 [RAC1] -> PAK1 group (PAK1, PAK2, PAK3, PAK4, PAK5, PAK6)
  CDC42/102124817 [CDC42]/102125726 [CDC42] -> PAK1 group
  Fumarate -| EGLN3/EGLN2/EGLN1

Genes
  PIK3CA (102122725): phosphatidylinositol 4,5-bisphosphate 3-kinase catalytic subunit alpha isoform isoform X1 [K00922; EC 2.7.1.153]
  PIK3CB (102142026): phosphatidylinositol 4,5-bisphosphate 3-kinase catalytic subunit beta isoform [K00922; EC 2.7.1.153]
  PIK3CD (102143464): phosphatidylinositol 4,5-bisphosphate 3-kinase catalytic subunit delta isoform isoform X1 [K00922; EC 2.7.1.153]
  FH (102118371): fumarate hydratase, mitochondrial [K01679; EC 4.2.1.2]
  BAD (102121921): bcl2-associated agonist of cell death [K02158]
  PIK3R1 (101866246): phosphatidylinositol 3-kinase regulatory subunit alpha isoform X2 [K02649]
  PIK3R2 (102124804): phosphatidylinositol 3-kinase regulatory subunit beta [K02649]
  PIK3R3 (102137291): phosphatidylinositol 3-kinase regulatory subunit gamma isoform X1 [K02649]
  ETS1 (102131296): protein C-ets-1 isoform X6 [K02678]
  HRAS (102118744): GTPase HRas [K02833]
  SOS1 (102135079): son of sevenless homolog 1 isoform X1 [K03099]
  SOS2 (102138313): son of sevenless homolog 2 isoform X1 [K03099]
  RBX1 (102132483): E3 ubiquitin-protein ligase RBX1 isoform X1 [K03868; EC 2.3.2.32]
  CUL2 (102118914): cullin-2 isoform X1 [K03870]
  VHL (107128974): von Hippel-Lindau disease tumor suppressor isoform X1 [K03871]
  VHLL (135970795): LOW QUALITY PROTEIN: von Hippel-Lindau-like protein [K03871]
  ELOC (101926366): elongin-C isoform X2 [K03872]
  102116941: elongin-C-like [K03872]
  ELOB (101926586): elongin-B [K03873]
  102145828: elongin-B-like [K03873]
  123575297: elongin-B-like [K03873]
  RAP1A (102144586): ras-related protein Rap-1A isoform X1 [K04353]
  GRB2 (102118276): growth factor receptor-bound protein 2 isoform X1 [K04364]
  BRAF (101866436): serine/threonine-protein kinase B-raf isoform X1 [K04365; EC 2.7.11.1]
  RAF1 (102125312): RAF proto-oncogene serine/threonine-protein kinase isoform X1 [K04366; EC 2.7.11.1]
  MAP2K1 (102141214): dual specificity mitogen-activated protein kinase kinase 1 isoform X1 [K04368; EC 2.7.12.2]
  MAP2K2 (102140855): dual specificity mitogen-activated protein kinase kinase 2 isoform X1 [K04369; EC 2.7.12.2]
  MAPK3 (102116996): mitogen-activated protein kinase 3 isoform X1 [K04371; EC 2.7.11.24]
  MAPK1 (102145011): mitogen-activated protein kinase 1 [K04371; EC 2.7.11.24]
  RAC1 (101866593): ras-related C3 botulinum toxin substrate 1 isoform X2 [K04392]
  102134837: ras-related C3 botulinum toxin substrate 1-like [K04392]
  CDC42 (101925934): cell division control protein 42 homolog isoform X1 [K04393]
  102124817: cell division control protein 42 homolog [K04393]
  102125726: cell division control protein 42 homolog [K04393]
  PAK1 (101866132): serine/threonine-protein kinase PAK 1 isoform X5 [K04409; EC 2.7.11.1]
  PAK2 (102115437): serine/threonine-protein kinase PAK 2 [K04410; EC 2.7.11.1]
  CRK (101865065): adapter molecule crk isoform X1 [K04438]
  CRKL (102122623): crk-like protein [K04438]
  JUN (102126446): transcription factor Jun [K04448]
  AKT2 (102132744): RAC-beta serine/threonine-protein kinase isoform X1 [K04456; EC 2.7.11.1]
  AKT1 (102142406): RAC-alpha serine/threonine-protein kinase [K04456; EC 2.7.11.1]
  AKT3 (102144461): RAC-gamma serine/threonine-protein kinase isoform X4 [K04456; EC 2.7.11.1]
  EP300 (102131731): histone acetyltransferase p300 isoform X2 [K04498; EC 2.3.1.48]
  CREBBP (102135037): CREB-binding protein isoform X2 [K04498; EC 2.3.1.48]
  MET (102123512): hepatocyte growth factor receptor isoform X1 [K05099; EC 2.7.10.1]
  VEGFA (102140241): vascular endothelial growth factor A, long form isoform X1 [K05448]
  HGF (102133907): hepatocyte growth factor isoform X2 [K05460]
  PAK3 (101866329): serine/threonine-protein kinase PAK 3 isoform X1 [K05733; EC 2.7.11.1]
  PAK4 (102136180): serine/threonine-protein kinase PAK 4 isoform X1 [K05734; EC 2.7.11.1]
  PAK6 (101926308): serine/threonine-protein kinase PAK 6 [K05735; EC 2.7.11.1]
  PAK5 (101926721): serine/threonine-protein kinase PAK 5 isoform X1 [K05736; EC 2.7.11.1]
  RAPGEF1 (102137533): rap guanine nucleotide exchange factor 1 isoform X5 [K06277]
  CDKN1A (102136063): cyclin-dependent kinase inhibitor 1 [K06625]
  PTPN11 (102129572): tyrosine-protein phosphatase non-receptor type 11 isoform X2 [K07293; EC 3.1.3.48]
  SLC2A1 (102144217): solute carrier family 2, facilitated glucose transporter member 1 [K07299]
  KRAS (102131483): GTPase KRas isoform X1 [K07827]
  NRAS (102137913): GTPase NRas [K07828]
  RAP1B (102133022): ras-related protein Rap-1b isoform X1 [K07836]
  HIF1A (101866092): hypoxia-inducible factor 1-alpha [K08268]
  TGFA (102145541): protransforming growth factor alpha isoform X2 [K08774]
  ARAF (101925249): serine/threonine-protein kinase A-Raf isoform X2 [K08845; EC 2.7.11.1]
  EPAS1 (102124613): endothelial PAS domain-containing protein 1 [K09095]
  ARNT (102118770): aryl hydrocarbon receptor nuclear translocator isoform X1 [K09097]
  TFE3 (102144652): transcription factor E3 isoform X1 [K09105]
  EGLN3 (101865926): prolyl hydroxylase EGLN3 [K09592; EC 1.14.11.29]
  EGLN2 (102119819): prolyl hydroxylase EGLN2 isoform X1 [K09592; EC 1.14.11.29]
  EGLN1 (102128342): egl nine homolog 1 isoform X1 [K09592; EC 1.14.11.29]
  GAB1 (101865745): GRB2-associated-binding protein 1 isoform X3 [K09593]
  FLCN (102130800): folliculin isoform X1 [K09594]
  102122479: proline-rich protein PRCC [K13105]
  PRCC (102131929): proline-rich protein PRCC isoform X1 [K13105]
  TGFB1 (102129546): transforming growth factor beta-1 proprotein isoform X2 [K13375]
  TGFB2 (101925182): transforming growth factor beta-2 proprotein isoform X1 [K13376]
  TGFB3 (102119907): transforming growth factor beta-3 proprotein isoform X1 [K13377]
  ARNT2 (101925178): aryl hydrocarbon receptor nuclear translocator 2 isoform X1 [K15589]
  PDGFB (102125183): platelet-derived growth factor subunit B isoform X2 [K17386]
